L-tryptophan biosynthesis in Hanseniaspora uvarum

Class: Amino-acid biosynthesis. Proteins placed by automatic annotation (unreviewed entries).

Sub-pathway: L-tryptophan from chorismate
Step 4 of 5: indole-3-glycerol-phosphate synthase (EC 4.1.1.48); anthranilate synthase (EC 4.1.3.27). Genes: AWRI3580_g3275 (A0A1E5RD71)
  1-(2-carboxyphenylamino)-1-deoxy-D-ribulose 5-phosphate + H(+) = (1S,2R)-1-C-(indol-3-yl)glycerol 3-phosphate + CO2 + H2O [RHEA:23476]
  chorismate + L-glutamine = anthranilate + pyruvate + L-glutamate + H(+) [RHEA:21732]
Step 5 of 5: tryptophan synthase (EC 4.2.1.20). Genes: AWRI3580_g3790 (A0A1E5R6U3)
  (1S,2R)-1-C-(indol-3-yl)glycerol 3-phosphate + L-serine = D-glyceraldehyde 3-phosphate + L-tryptophan + H2O [RHEA:10532]

Not placed at a step:
Other members. Genes: AWRI3580_g3853 (A0A1E5R4H8), AWRI3580_g2490 (A0A1E5RJZ9)
